MapMan bin: Protein modification > phosphorylation > TKL protein kinase superfamily > LRR-X protein kinase families
Species: Secale cereale
Database: MapMan bin assignment (PLAZA 5.0)
Identifier: 18.4.1.10
Parent bin: Protein modification > phosphorylation > TKL protein kinase superfamily
Child terms with annotated genes: Protein modification > phosphorylation > TKL protein kinase superfamily > LRR-X protein kinase families > protein kinase (LRR-Xa) (4); Protein modification > phosphorylation > TKL protein kinase superfamily > LRR-X protein kinase families > protein kinase (LRR-Xb) (29); Protein modification > phosphorylation > TKL protein kinase superfamily > LRR-X protein kinase families > protein kinase (LRR-Xc) (2)

Protein modification > phosphorylation > TKL protein kinase superfamily > LRR-X protein kinase families > protein kinase (LRR-Xa) (4):
- GWHGASIY003410
- GWHGASIY003414
- GWHGASIY009385
- GWHGASIY018851

Protein modification > phosphorylation > TKL protein kinase superfamily > LRR-X protein kinase families > protein kinase (LRR-Xb) (29):
GWHGASIY025791, GWHGASIY021702, GWHGASIY040297, GWHGASIY032230, GWHGASIY040704, GWHGASIY011747, GWHGASIY031585, GWHGASIY017236, GWHGASIY013604, GWHGASIY043912, GWHGASIY031168, GWHGASIY015518, GWHGASIY031170, GWHGASIY031175, GWHGASIY018970, GWHGASIY031174, GWHGASIY008428, GWHGASIY019197, GWHGASIY031164, GWHGASIY031172, GWHGASIY031154, GWHGASIY031156, GWHGASIY040695, GWHGASIY040698, GWHGASIY010475,
GWHGASIY031173, GWHGASIY031160, GWHGASIY023250, GWHGASIY007481

Protein modification > phosphorylation > TKL protein kinase superfamily > LRR-X protein kinase families > protein kinase (LRR-Xc) (2):
- GWHGASIY014152
- GWHGASIY014155
